Plxdc1
Organism: Rattus norvegicus (translated from human by orthology)
Identifier: D3ZEE4

Regulation collected from pathway and interaction resources:
- A0A8J8XL70 acts on Plxdc1 [ICELLNET, connectomeDB2020; PMID 25535841]